Organism: Oryza meridionalis
Source: PlantRegMap
Method: promoter scan with the factor's binding motif, no further support

Genes with the motif in their promoter (788):
LSM8, NCRNA_13, NCRNA_1334, NCRNA_1351, NCRNA_1401, NCRNA_143, NCRNA_1633, NCRNA_1932, NCRNA_2094, NCRNA_231, NCRNA_239, NCRNA_297, NCRNA_369, NCRNA_491, NCRNA_568, NCRNA_67, NCRNA_6835, NCRNA_7009, NCRNA_7013, NCRNA_7068, NCRNA_7139, NCRNA_721, NCRNA_7228, NCRNA_727, NCRNA_748,
NCRNA_765, NCRNA_785, NCRNA_828, NCRNA_873, NCRNA_997, OMERI01G00330, OMERI01G00690, OMERI01G00970, OMERI01G01050, OMERI01G01270, OMERI01G02650, OMERI01G02670, OMERI01G02900, OMERI01G04110, OMERI01G04590, OMERI01G04600, OMERI01G04800, OMERI01G04810, OMERI01G05980, OMERI01G07520, OMERI01G07610, OMERI01G08300, OMERI01G08640, OMERI01G08710, OMERI01G09010,
OMERI01G09270, OMERI01G09480, OMERI01G09930, OMERI01G10040, OMERI01G11030, OMERI01G11340, OMERI01G11490, OMERI01G11940, OMERI01G12870, OMERI01G12880, OMERI01G13030, OMERI01G13080, OMERI01G13460, OMERI01G13710, OMERI01G14360, OMERI01G14430, OMERI01G15980, OMERI01G16660, OMERI01G17270, OMERI01G17460, OMERI01G17740, OMERI01G18240, OMERI01G19010, OMERI01G19130, OMERI01G19270,
OMERI01G19460, OMERI01G19840, OMERI01G20640, OMERI01G20830, OMERI01G20990, OMERI01G21440, OMERI01G21670, OMERI01G21680, OMERI01G21690, OMERI01G21750, OMERI01G21960, OMERI01G21990, OMERI01G22040, OMERI01G22110, OMERI01G22980, OMERI01G23100, OMERI01G23750, OMERI01G23940, OMERI01G25390, OMERI01G25660, OMERI01G25940, OMERI01G27030, OMERI01G28340, OMERI01G29570, OMERI01G30090,
OMERI01G30330, OMERI01G30710, OMERI01G31690, OMERI01G32450, OMERI01G32630, OMERI01G33760, OMERI01G34480, OMERI01G34850, OMERI01G35470, OMERI01G36180, OMERI01G36600, OMERI01G36780, OMERI01G36790, OMERI01G36850, OMERI01G37480, OMERI01G37560, OMERI01G37730, OMERI01G37780, OMERI01G37920, OMERI01G38470, OMERI01G38630, OMERI01G39220, OMERI01G39330, OMERI01G39890, OMERI01G40300,
OMERI01G41310, OMERI01G41450, OMERI01G42000, OMERI02G00190, OMERI02G00220, OMERI02G00660, OMERI02G00700, OMERI02G00790, OMERI02G01130, OMERI02G01610, OMERI02G01620, OMERI02G01750, OMERI02G01790, OMERI02G02260, OMERI02G02440, OMERI02G02460, OMERI02G03650, OMERI02G04690, OMERI02G05630, OMERI02G06280, OMERI02G06650, OMERI02G07600, OMERI02G08080, OMERI02G08850, OMERI02G09590,
OMERI02G10100, OMERI02G10180, OMERI02G10560, OMERI02G10900, OMERI02G11230, OMERI02G11310, OMERI02G11370, OMERI02G11460, OMERI02G11470, OMERI02G11950, OMERI02G12440, OMERI02G12680, OMERI02G12920, OMERI02G13010, OMERI02G13060, OMERI02G13440, OMERI02G14120, OMERI02G14200, OMERI02G14430, OMERI02G14440, OMERI02G14670, OMERI02G14680, OMERI02G15170, OMERI02G15180, OMERI02G15250,
OMERI02G15280, OMERI02G16020, OMERI02G17280, OMERI02G17430, OMERI02G17440, OMERI02G17450, OMERI02G17600, OMERI02G17830, OMERI02G18070, OMERI02G19560, OMERI02G19710, OMERI02G19980, OMERI02G20490, OMERI02G21500, OMERI02G22130, OMERI02G22790, OMERI02G22890, OMERI02G23900, OMERI02G24310, OMERI02G24360, OMERI02G24630, OMERI02G24760, OMERI02G24940, OMERI02G26520, OMERI02G26620,
OMERI02G26660, OMERI02G27490, OMERI02G28290, OMERI02G28410, OMERI02G28790, OMERI02G29070, OMERI02G29220, OMERI02G29640, OMERI02G30960, OMERI02G31550, OMERI02G31560, OMERI02G31950, OMERI02G33530, OMERI02G33620, OMERI02G33700, OMERI02G33800, OMERI02G33810, OMERI02G33960, OMERI02G34040, OMERI02G34170, OMERI02G34210, OMERI02G34440, OMERI02G34630, OMERI02G34690, OMERI02G34800,
OMERI02G35670, OMERI02G35870, OMERI03G00270, OMERI03G01740, OMERI03G02070, OMERI03G02590, OMERI03G02760, OMERI03G02990, OMERI03G03720, OMERI03G04340, OMERI03G04540, OMERI03G05470, OMERI03G06090, OMERI03G06540, OMERI03G06610, OMERI03G07300, OMERI03G08010, OMERI03G09090, OMERI03G09910, OMERI03G10130, OMERI03G10590, OMERI03G10760, OMERI03G10880, OMERI03G11230, OMERI03G11920,
OMERI03G12400, OMERI03G12670, OMERI03G12910, OMERI03G13070, OMERI03G13370, OMERI03G14130, OMERI03G14280, OMERI03G14710, OMERI03G14760, OMERI03G15020, OMERI03G15890, OMERI03G16840, OMERI03G18510, OMERI03G18670, OMERI03G19400, OMERI03G19760, OMERI03G20090, OMERI03G21330, OMERI03G21510, OMERI03G22270, OMERI03G22370, OMERI03G23130, OMERI03G23170, OMERI03G23500, OMERI03G23770,
OMERI03G23790, OMERI03G23860, OMERI03G24110, OMERI03G24140, OMERI03G24870, OMERI03G26160, OMERI03G26290, OMERI03G26960, OMERI03G27010, OMERI03G27580, OMERI03G27790, OMERI03G27820, OMERI03G28140, OMERI03G28560, OMERI03G28610, OMERI03G28750, OMERI03G29190, OMERI03G29460, OMERI03G29660, OMERI03G29820, OMERI03G29900, OMERI03G30160, OMERI03G30400, OMERI03G30440, OMERI03G30850,
OMERI03G31820, OMERI03G32690, OMERI03G32840, OMERI03G33290, OMERI03G33640, OMERI03G33780, OMERI03G33830, OMERI03G34470, OMERI03G34960, OMERI03G35460, OMERI03G36140, OMERI03G36200, OMERI03G36210, OMERI03G36720, OMERI03G37010, OMERI03G37580, OMERI03G37950, OMERI03G38140, OMERI04G00720, OMERI04G02410, OMERI04G02420, OMERI04G02800, OMERI04G02940, OMERI04G04670, OMERI04G04990,
OMERI04G05160, OMERI04G05710, OMERI04G05850, OMERI04G06410, OMERI04G07120, OMERI04G07610, OMERI04G07670, OMERI04G08280, OMERI04G08360, OMERI04G09770, OMERI04G09900, OMERI04G10900, OMERI04G11250, OMERI04G11860, OMERI04G12480, OMERI04G12880, OMERI04G13020, OMERI04G14500, OMERI04G15920, OMERI04G16160, OMERI04G16210, OMERI04G16760, OMERI04G16940, OMERI04G17120, OMERI04G17610,
OMERI04G17720, OMERI04G18530, OMERI04G18690, OMERI04G18780, OMERI04G19570, OMERI04G20410, OMERI04G20420, OMERI04G20450, OMERI04G21410, OMERI04G21550, OMERI04G21560, OMERI04G22000, OMERI04G22830, OMERI04G22910, OMERI04G23460, OMERI04G23670, OMERI04G23710, OMERI04G24030, OMERI04G24750, OMERI04G25220, OMERI04G25870, OMERI05G01090, OMERI05G01200, OMERI05G01250, OMERI05G01980,
OMERI05G02670, OMERI05G03290, OMERI05G03350, OMERI05G03360, OMERI05G03520, OMERI05G03640, OMERI05G04600, OMERI05G05020, OMERI05G05240, OMERI05G05280, OMERI05G05380, OMERI05G05460, OMERI05G05560, OMERI05G05760, OMERI05G05920, OMERI05G05930, OMERI05G05970, OMERI05G06160, OMERI05G06430, OMERI05G06560, OMERI05G06770, OMERI05G06940, OMERI05G07190, OMERI05G07300, OMERI05G07800,
OMERI05G08460, OMERI05G08680, OMERI05G08890, OMERI05G09210, OMERI05G09410, OMERI05G09480, OMERI05G10010, OMERI05G11380, OMERI05G11390, OMERI05G11510, OMERI05G12610, OMERI05G13230, OMERI05G13280, OMERI05G13530, OMERI05G14160, OMERI05G15720, OMERI05G17960, OMERI05G18360, OMERI05G19500, OMERI05G19640, OMERI05G19870, OMERI05G19970, OMERI05G20010, OMERI05G20330, OMERI05G20570,
OMERI05G21080, OMERI05G21340, OMERI05G21380, OMERI05G21810, OMERI05G22100, OMERI05G22200, OMERI05G22450, OMERI05G22570, OMERI05G22850, OMERI05G23060, OMERI05G23370, OMERI06G00060, OMERI06G01700, OMERI06G01710, OMERI06G02380, OMERI06G02420, OMERI06G02910, OMERI06G02960, OMERI06G03010, OMERI06G03240, OMERI06G03540, OMERI06G04780, OMERI06G04870, OMERI06G05480, OMERI06G05600,
OMERI06G06610, OMERI06G06730, OMERI06G06910, OMERI06G07360, OMERI06G08280, OMERI06G08410, OMERI06G08440, OMERI06G08550, OMERI06G08840, OMERI06G09220, OMERI06G09230, OMERI06G09370, OMERI06G09670, OMERI06G09850, OMERI06G10320, OMERI06G10590, OMERI06G10760, OMERI06G11260, OMERI06G11330, OMERI06G11340, OMERI06G11570, OMERI06G12230, OMERI06G12370, OMERI06G12710, OMERI06G12720,
OMERI06G12800, OMERI06G13030, OMERI06G13430, OMERI06G13730, OMERI06G13800, OMERI06G14080, OMERI06G14450, OMERI06G15080, OMERI06G16090, OMERI06G16930, OMERI06G17290, OMERI06G17320, OMERI06G17330, OMERI06G17720, OMERI06G17990, OMERI06G19770, OMERI06G20580, OMERI06G20820, OMERI06G20900, OMERI06G21570, OMERI06G21890, OMERI06G22240, OMERI06G22620, OMERI06G22960, OMERI06G22990,
OMERI06G23180, OMERI06G24280, OMERI06G24750, OMERI06G25450, OMERI06G25750, OMERI06G26510, OMERI06G26590, OMERI06G26610, OMERI06G26830, OMERI06G26840, OMERI06G27220, OMERI07G00820, OMERI07G01460, OMERI07G01920, OMERI07G01950, OMERI07G02260, OMERI07G02400, OMERI07G02810, OMERI07G02980, OMERI07G03070, OMERI07G04180, OMERI07G05330, OMERI07G05350, OMERI07G05420, OMERI07G05670,
OMERI07G06070, OMERI07G06200, OMERI07G06380, OMERI07G06390, OMERI07G06560, OMERI07G06720, OMERI07G06750, OMERI07G06780, OMERI07G06860, OMERI07G06910, OMERI07G08320, OMERI07G08530, OMERI07G08870, OMERI07G09070, OMERI07G09640, OMERI07G10390, OMERI07G10480, OMERI07G11500, OMERI07G11690, OMERI07G12000, OMERI07G12140, OMERI07G13110, OMERI07G13200, OMERI07G13380, OMERI07G13570,
OMERI07G13850, OMERI07G14130, OMERI07G14650, OMERI07G15050, OMERI07G15060, OMERI07G15460, OMERI07G15740, OMERI07G15850, OMERI07G16030, OMERI07G16300, OMERI07G17570, OMERI07G17630, OMERI07G17820, OMERI07G18260, OMERI07G18390, OMERI07G19140, OMERI07G19200, OMERI07G19700, OMERI07G20410, OMERI07G20790, OMERI07G21260, OMERI07G21460, OMERI07G21720, OMERI07G23180, OMERI07G23450,
OMERI08G00160, OMERI08G00450, OMERI08G00460, OMERI08G01510, OMERI08G02310, OMERI08G02740, OMERI08G02990, OMERI08G03290, OMERI08G03680, OMERI08G04790, OMERI08G05490, OMERI08G05580, OMERI08G05890, OMERI08G06800, OMERI08G07350, OMERI08G07420, OMERI08G08320, OMERI08G09270, OMERI08G09280, OMERI08G09810, OMERI08G09850, OMERI08G10260, OMERI08G10330, OMERI08G10340, OMERI08G10740,
OMERI08G12110, OMERI08G12380, OMERI08G12660, OMERI08G13020, OMERI08G13260, OMERI08G14070, OMERI08G14090, OMERI08G14690, OMERI08G14880, OMERI08G15100, OMERI08G15530, OMERI08G15650, OMERI08G16030, OMERI08G16160, OMERI08G16830, OMERI08G16980, OMERI08G17540, OMERI09G00210, OMERI09G00430, OMERI09G00960, OMERI09G01270, OMERI09G02070, OMERI09G02660, OMERI09G03150, OMERI09G03580,
OMERI09G03910, OMERI09G03950, OMERI09G04900, OMERI09G05420, OMERI09G05650, OMERI09G05810, OMERI09G05950, OMERI09G06300, OMERI09G06540, OMERI09G06550, OMERI09G07260, OMERI09G07890, OMERI09G08070, OMERI09G08410, OMERI09G08810, OMERI09G08850, OMERI09G09060, OMERI09G09620, OMERI09G09700, OMERI09G10110, OMERI09G10610, OMERI09G10770, OMERI09G10960, OMERI09G11340, OMERI09G11460,
OMERI09G12690, OMERI09G12930, OMERI09G13000, OMERI09G14370, OMERI09G14950, OMERI10G00470, OMERI10G00560, OMERI10G01020, OMERI10G01440, OMERI10G01620, OMERI10G02930, OMERI10G03270, OMERI10G03860, OMERI10G04120, OMERI10G04580, OMERI10G04930, OMERI10G05110, OMERI10G06020, OMERI10G06270, OMERI10G07440, OMERI10G07740, OMERI10G07970, OMERI10G08180, OMERI10G08330, OMERI10G09530,
OMERI10G10110, OMERI10G10210, OMERI10G10580, OMERI10G10600, OMERI10G10910, OMERI10G11430, OMERI10G11700, OMERI10G11810, OMERI10G12250, OMERI10G12320, OMERI10G12670, OMERI10G13930, OMERI10G13950, OMERI10G14010, OMERI10G14760, OMERI10G15080, OMERI10G15110, OMERI10G15210, OMERI11G00910, OMERI11G01970, OMERI11G02460, OMERI11G02660, OMERI11G02680, OMERI11G02780, OMERI11G03170,
OMERI11G03630, OMERI11G03640, OMERI11G04640, OMERI11G05600, OMERI11G05840, OMERI11G06310, OMERI11G06360, OMERI11G06440, OMERI11G06560, OMERI11G07180, OMERI11G07200, OMERI11G07330, OMERI11G08450, OMERI11G08710, OMERI11G08770, OMERI11G09270, OMERI11G09340, OMERI11G09410, OMERI11G09440, OMERI11G09550, OMERI11G10400, OMERI11G10470, OMERI11G10610, OMERI11G10670, OMERI11G10760,
OMERI11G11470, OMERI11G11530, OMERI11G11550, OMERI11G11680, OMERI11G12820, OMERI11G13290, OMERI11G13890, OMERI11G14240, OMERI11G14620, OMERI11G14890, OMERI11G15080, OMERI11G15530, OMERI11G16190, OMERI11G16940, OMERI11G17490, OMERI11G17690, OMERI11G18000, OMERI11G18070, OMERI11G18770, OMERI11G19570, OMERI12G00400, OMERI12G00410, OMERI12G00570, OMERI12G00630, OMERI12G01430,
OMERI12G02130, OMERI12G02690, OMERI12G03690, OMERI12G04220, OMERI12G04260, OMERI12G04540, OMERI12G04780, OMERI12G05160, OMERI12G05610, OMERI12G06290, OMERI12G07280, OMERI12G07530, OMERI12G08250, OMERI12G08480, OMERI12G08700, OMERI12G08720, OMERI12G09090, OMERI12G09100, OMERI12G09140, OMERI12G09200, OMERI12G09490, OMERI12G09830, OMERI12G09980, OMERI12G10810, OMERI12G10870,
OMERI12G11780, OMERI12G13140, OMERI12G13250, OMERI12G13410, OMERI12G13950, OMERI12G14670, TRNA_156, TRNA_182, TRNA_256, TRNA_297, TRNA_32, TRNA_518, TRNA_552

Regulon: OMERI08G00520 targets
